# LOC104799043 targets

Organism: Tarenaya hassleriana
Source: PlantRegMap
Method: promoter motif matches that lie in conserved elements or pass the FunTFBS conservation filter

Targets with a functional binding site (FunTFBS) (475):
LOC104798467, LOC104798512, LOC104798555, LOC104798593, LOC104798647, LOC104798831, LOC104798860, LOC104798892, LOC104798945, LOC104799035, LOC104799166, LOC104799167, LOC104799296, LOC104799527, LOC104799532, LOC104799542, LOC104799548, LOC104799616, LOC104799654, LOC104799691, LOC104799721, LOC104799782, LOC104799787, LOC104799978, LOC104800031,
LOC104800128, LOC104800195, LOC104800213, LOC104800230, LOC104800290, LOC104800505, LOC104800510, LOC104800512, LOC104800563, LOC104800798, LOC104800896, LOC104800940, LOC104800996, LOC104801019, LOC104801020, LOC104801083, LOC104801085, LOC104801178, LOC104801201, LOC104801245, LOC104801254, LOC104801409, LOC104801534, LOC104801800, LOC104801888,
LOC104801983, LOC104802101, LOC104802120, LOC104802235, LOC104802236, LOC104802261, LOC104802269, LOC104802271, LOC104802307, LOC104802347, LOC104802348, LOC104802376, LOC104802444, LOC104802594, LOC104802670, LOC104802676, LOC104802677, LOC104802723, LOC104802724, LOC104802779, LOC104802866, LOC104802959, LOC104803054, LOC104803098, LOC104803111,
LOC104803342, LOC104803387, LOC104803426, LOC104803504, LOC104803575, LOC104803678, LOC104803786, LOC104803844, LOC104803895, LOC104803896, LOC104804033, LOC104804096, LOC104804234, LOC104804379, LOC104804457, LOC104804554, LOC104804584, LOC104804586, LOC104804589, LOC104804635, LOC104804636, LOC104804698, LOC104804713, LOC104804901, LOC104804908,
LOC104805069, LOC104805158, LOC104805159, LOC104805206, LOC104805276, LOC104805293, LOC104805322, LOC104805368, LOC104805448, LOC104805500, LOC104805648, LOC104805693, LOC104805794, LOC104805917, LOC104805943, LOC104806112, LOC104806204, LOC104806226, LOC104806345, LOC104806485, LOC104806492, LOC104806538, LOC104806587, LOC104806600, LOC104806697,
LOC104806752, LOC104806765, LOC104806778, LOC104806815, LOC104806877, LOC104806932, LOC104806997, LOC104806999, LOC104807012, LOC104807025, LOC104807064, LOC104807203, LOC104807261, LOC104807325, LOC104807344, LOC104807348, LOC104807420, LOC104807501, LOC104807595, LOC104807678, LOC104807711, LOC104807851, LOC104807894, LOC104807906, LOC104807934,
LOC104807971, LOC104808074, LOC104808152, LOC104808192, LOC104808354, LOC104808362, LOC104808395, LOC104808407, LOC104808590, LOC104808679, LOC104808683, LOC104808686, LOC104808728, LOC104808802, LOC104808819, LOC104808827, LOC104809006, LOC104809061, LOC104809168, LOC104809412, LOC104809417, LOC104809592, LOC104809701, LOC104809762, LOC104809973,
LOC104810083, LOC104810197, LOC104810222, LOC104810346, LOC104810388, LOC104810394, LOC104810436, LOC104810437, LOC104810619, LOC104810689, LOC104810710, LOC104810713, LOC104810795, LOC104810821, LOC104811063, LOC104811064, LOC104811074, LOC104811183, LOC104811227, LOC104811269, LOC104811527, LOC104811540, LOC104811615, LOC104811642, LOC104811694,
LOC104811764, LOC104811804, LOC104811875, LOC104811925, LOC104812008, LOC104812070, LOC104812097, LOC104812116, LOC104812351, LOC104812364, LOC104812366, LOC104812397, LOC104812399, LOC104812416, LOC104812486, LOC104812649, LOC104812711, LOC104812712, LOC104812737, LOC104812814, LOC104812820, LOC104812889, LOC104812943, LOC104812947, LOC104812964,
LOC104813156, LOC104813240, LOC104813257, LOC104813339, LOC104813340, LOC104813357, LOC104813426, LOC104813444, LOC104813491, LOC104813512, LOC104813681, LOC104813808, LOC104813896, LOC104813901, LOC104814232, LOC104814268, LOC104814283, LOC104814335, LOC104814352, LOC104814374, LOC104814445, LOC104814579, LOC104814613, LOC104814699, LOC104814704,
LOC104814738, LOC104814741, LOC104814866, LOC104814918, LOC104814947, LOC104815109, LOC104815151, LOC104815384, LOC104815405, LOC104815410, LOC104815461, LOC104815512, LOC104815708, LOC104815832, LOC104815850, LOC104815868, LOC104815990, LOC104816011, LOC104816018, LOC104816036, LOC104816038, LOC104816048, LOC104816106, LOC104816218, LOC104816547,
LOC104816710, LOC104816839, LOC104816881, LOC104816996, LOC104817007, LOC104817046, LOC104817071, LOC104817265, LOC104817267, LOC104817330, LOC104817462, LOC104817488, LOC104817606, LOC104817635, LOC104817721, LOC104817764, LOC104817853, LOC104817933, LOC104818062, LOC104818085, LOC104818086, LOC104818100, LOC104818120, LOC104818354, LOC104818422,
LOC104818439, LOC104818460, LOC104818512, LOC104818513, LOC104818531, LOC104818570, LOC104818613, LOC104818640, LOC104818660, LOC104818679, LOC104818776, LOC104818899, LOC104818953, LOC104819171, LOC104819205, LOC104819257, LOC104819266, LOC104819306, LOC104819319, LOC104819410, LOC104819712, LOC104819797, LOC104819801, LOC104819804, LOC104819835,
LOC104819837, LOC104820155, LOC104820291, LOC104820324, LOC104820391, LOC104820399, LOC104820431, LOC104820438, LOC104820450, LOC104820475, LOC104820508, LOC104820629, LOC104820719, LOC104820749, LOC104820845, LOC104820875, LOC104820877, LOC104820881, LOC104820938, LOC104820979, LOC104821006, LOC104821203, LOC104821245, LOC104821249, LOC104821307,
LOC104821312, LOC104821341, LOC104821397, LOC104821522, LOC104821560, LOC104821561, LOC104821570, LOC104821615, LOC104821678, LOC104821680, LOC104821763, LOC104821822, LOC104821967, LOC104822010, LOC104822041, LOC104822060, LOC104822072, LOC104822078, LOC104822163, LOC104822194, LOC104822240, LOC104822493, LOC104822514, LOC104822595, LOC104822659,
LOC104822689, LOC104822698, LOC104822827, LOC104822889, LOC104822893, LOC104822925, LOC104822973, LOC104823029, LOC104823119, LOC104823172, LOC104823415, LOC104823438, LOC104823449, LOC104823486, LOC104823621, LOC104823741, LOC104823842, LOC104823895, LOC104823904, LOC104823905, LOC104823944, LOC104823972, LOC104824058, LOC104824060, LOC104824096,
LOC104824406, LOC104824410, LOC104824451, LOC104824465, LOC104824499, LOC104824517, LOC104824608, LOC104824707, LOC104824709, LOC104824737, LOC104824752, LOC104824825, LOC104824827, LOC104824871, LOC104824894, LOC104824971, LOC104824995, LOC104825079, LOC104825083, LOC104825144, LOC104825147, LOC104825300, LOC104825703, LOC104825729, LOC104825733,
LOC104825740, LOC104825772, LOC104825900, LOC104825939, LOC104825952, LOC104825957, LOC104826156, LOC104826159, LOC104826160, LOC104826214, LOC104826257, LOC104826276, LOC104826447, LOC104826747, LOC104826902, LOC104826907, LOC104826957, LOC104826989, LOC104827036, LOC104827037, LOC104827052, LOC104827053, LOC104827077, LOC104827108, LOC104827112,
LOC104827124, LOC104827164, LOC104827226, LOC104827244, LOC104827262, LOC104827269, LOC104827294, LOC104827412, LOC104827422, LOC104827465, LOC104827657, LOC104827687, LOC104827734, TRNAE-CUC, TRNAH-GUG, TRNAK-CUU, TRNAM-CAU, TRNAN-GUU, TRNAP-AGG, TRNAQ-UUG, TRNAS-CGA, TRNAS-GCU, TRNAS-UGA, TRNAT-UGU, TRNAW-CCA

Targets with a motif in a conserved element (1087):
LOC104808147, LOC104821177, TRNAG-CCC, LOC104810778, LOC104814449, LOC104826955, LOC104827016, LOC104814247, LOC104816205, LOC104816387, LOC104815073, LOC104821744, LOC104810078, LOC104813410, LOC104812324, LOC104817285, LOC104810572, LOC104814450, LOC104807713, LOC104807880, LOC104815324, LOC104818683, LOC104812141, LOC104824176, LOC104811267,
LOC104813981, LOC104816653, LOC104815593, LOC104823056, LOC104803317, LOC104798565, LOC104817273, LOC104822523, LOC104827288, LOC104803945, LOC104810181, LOC104820702, LOC104810775, LOC104824401, LOC104809796, LOC104826710, LOC104815997, LOC104820816, LOC104809758, LOC104812640, LOC104814204, LOC104809526, LOC104808722, LOC104804875, LOC104798887,
LOC104822400, LOC104820418, LOC104819404, LOC104814862, LOC104801599, LOC104802208, LOC104817981, LOC104807623, LOC104802761, LOC104821777, LOC104805045, LOC104806482, LOC104813703, LOC104810187, LOC104798491, LOC104815941, LOC104811280, LOC104809940, LOC104801213, LOC104819800, LOC104811985, LOC104826037, LOC104805984, LOC104822714, LOC104815126,
LOC104819994, LOC104815696, LOC104803899, LOC104814557, LOC104825742, LOC104826426, LOC104818243, LOC104811434, LOC104804689, LOC104809498, LOC104814841, LOC104822261, LOC104810589, LOC104798572, LOC104812342, LOC104825610, LOC104818678, LOC104827684, LOC104801705, LOC104820926, LOC104807448, LOC104813431, LOC104827203, LOC104825196, LOC104814295,
LOC104800843, LOC104815949, LOC104821558, LOC104806788, LOC104804352, LOC104803330, LOC104816993, LOC104819914, LOC104813116, LOC104801697, LOC104812144, LOC104813826, LOC104816480, LOC104808384, LOC104806946, LOC104808428, LOC104813624, LOC104818108, LOC104821933, LOC104807342, LOC104809395, LOC104801195, LOC104805951, LOC104826038, LOC104824393,
LOC104800034, LOC104805080, LOC104826737, LOC104807128, LOC104799766, LOC104815439, LOC104826998, LOC104804186, LOC104800342, LOC104822614, LOC104826013, LOC104823292, LOC104810329, LOC104806296, LOC104813198, LOC104803140, LOC104817143, LOC104799848, LOC104808234, LOC104813672, LOC104820314, LOC104816292, LOC104822536, LOC104803103, LOC104800943,
LOC104810302, LOC104825165, LOC104808148, LOC104807133, LOC104809959, LOC104806215, LOC104809791, LOC104809357, LOC104809304, LOC104820917, LOC104804794, LOC104826838, LOC104806470, LOC104808932, LOC104799393, LOC104814236, LOC104804140, LOC104814098, LOC104814394, LOC104808964, LOC104817041, LOC104802709, LOC104798974, LOC104825031, LOC104813144,
LOC104825731, LOC104815780, LOC104825060, LOC104824948, LOC104808262, LOC104799218, LOC104810508, LOC104812356, LOC104823252, LOC104825331, LOC104823542, LOC104820772, LOC104813656, LOC104826729, LOC104798781, LOC104811833, LOC104811850, LOC104804968, TRNAP-CGG, LOC104812766, LOC104824911, LOC104826287, LOC104804079, LOC104827059, LOC104800118,
LOC104824912, TRNAG-UCC, LOC104811838, LOC104827645, LOC104826597, LOC104799698, LOC104824436, LOC104807337, LOC104807234, LOC104811866, LOC104810028, LOC104815457, LOC104827658, LOC104802856, LOC104813525, LOC104804764, LOC104815594, LOC104816181, LOC104809173, LOC104805327, LOC104799465, LOC104823242, LOC104808560, LOC104809859, LOC104818103,
LOC104804443, LOC104820978, LOC104824312, LOC104820189, LOC104800454, LOC104816288, LOC104809056, LOC104816649, LOC104819852, LOC104820270, LOC104807895, LOC104821663, LOC104815484, LOC104820815, LOC104812941, LOC104809957, LOC104806340, LOC104815268, LOC104801952, LOC104803166, LOC104801150, LOC104798387, LOC104823854, LOC104827204, LOC104826923,
LOC104825325, LOC104809147, LOC104802393, LOC104802077, LOC104824159, LOC104813029, LOC104814425, LOC104826936, LOC104812269, LOC104820015, LOC104815871, LOC104817982, LOC104824323, LOC104819549, LOC104817662, LOC104801573, LOC104822891, LOC104810925, LOC104808185, LOC104812693, LOC104808887, LOC104804388, LOC104819864, LOC104798968, LOC104814044,
LOC104808244, LOC104804795, LOC104808097, LOC104806805, LOC104814090, LOC104826390, LOC104816551, LOC104801390, LOC104823122, LOC104807390, LOC104816257, LOC104812765, LOC104811695, LOC104803965, LOC104802252, LOC104825961, LOC104826688, LOC104818437, LOC104809418, LOC104798338, LOC104819524, LOC104802529, LOC104805949, LOC104820259, LOC104803044,
LOC104802435, LOC104816147, LOC104824770, LOC104822725, LOC104814980, LOC104799367, LOC104813385, LOC104807926, LOC104825662, LOC104814440, LOC104811230, LOC104805058, LOC104799424, LOC104824285, LOC104825275, LOC104826918, LOC104801456, LOC104826204, LOC104816029, LOC104808815, LOC104810864, LOC104822178, LOC104818487, LOC104802607, LOC104818189,
LOC104825595, LOC104818287, LOC104799540, LOC104820748, LOC104810464, LOC104820878, LOC104818156, LOC104807235, LOC104819687, LOC104803841, LOC104818820, LOC104814494, LOC104815523, LOC104820589, LOC104808063, LOC104802600, LOC104811777, LOC104825040, LOC104813229, LOC104800589, LOC104801011, LOC104802967, LOC104826061, LOC104808535, LOC104807596,
LOC104800446, LOC104812740, LOC104810964, LOC104824630, LOC104827741, LOC104817574, LOC104816378, LOC104820660, LOC104801680, LOC104808134, LOC104798690, LOC104805345, LOC104821367, LOC104814958, LOC104819509, LOC104815286, LOC104815475, LOC104798688, LOC104822910, LOC104817827, LOC104814783, LOC104817795, LOC104805336, LOC104816581, LOC104801243,
TRNAC-GCA, LOC104826752, LOC104820134, TRNAA-AGC, TRNAI-UAU, LOC104802927, LOC104827121, LOC104812752, LOC104798522, LOC104813998, LOC104814896, LOC104802833, LOC104810958, LOC104809843, LOC104813429, LOC104811682, LOC104823215, LOC104820442, LOC104825124, LOC104821222, LOC104803072, LOC104802355, LOC104807683, LOC104807449, LOC104824571,
LOC104811547, LOC104805974, LOC104809661, LOC104799162, LOC104799828, LOC104822406, LOC104827618, LOC104800979, LOC104813542, LOC104813969, LOC104814496, LOC104817493, LOC104807660, LOC104805319, LOC104811087, LOC104823077, LOC104808203, LOC104799907, LOC104816566, LOC104800315, LOC104819641, LOC104826670, LOC104802266, LOC104807322, LOC104806766,
LOC104814405, LOC104814902, LOC104806669, LOC104807599, LOC104809705, LOC104807553, LOC104801910, LOC104825915, LOC104820901, LOC104807341, LOC104815863, LOC104809401, LOC104805711, LOC104814395, LOC104800942, LOC104822585, LOC104801587, LOC104821805, LOC104807819, LOC104802066, LOC104826309, LOC104809825, LOC104813017, LOC104803061, LOC104804218,
LOC104818390, LOC104814638, LOC104812059, LOC104812006, LOC104800488, LOC104801159, LOC104811759, LOC104804936, LOC104820947, LOC104814390, LOC104818505, LOC104800775, LOC104813141, LOC104808209, LOC104805555, LOC104821152, LOC104804811, LOC104813550, LOC104827544, LOC104807798, LOC104822494, LOC104808691, LOC104811602, LOC104804545, LOC104817209,
LOC104816696, LOC104819639, LOC104824375, LOC104803607, LOC104798618, LOC104805469, LOC104824123, LOC104820161, LOC104824683, LOC104804538, LOC104825516, LOC104803064, LOC104822401, LOC104806422, LOC104825301, LOC104814223, LOC104821343, LOC104820990, LOC104820473, TRNAF-GAA, LOC104827604, LOC104809169, LOC104807416, LOC104808023, LOC104814531,
LOC104801394, LOC104811620, LOC104825042, LOC104825656, LOC104817235, LOC104816274, LOC104812807, LOC104825305, LOC104827651, LOC104805377, LOC104820269, LOC104823219, LOC104821275, LOC104819875, LOC104822847, LOC104811418, LOC104823064, LOC104811627, LOC104827336, LOC104803280, LOC104800966, LOC104825644, LOC104806639, LOC104817860, LOC104808742,
LOC104820813, LOC104798741, LOC104818201, LOC104814398, LOC104825420, LOC104802731, LOC104800098, LOC104819771, LOC104826963, LOC104817481, LOC104800526, LOC104825606, LOC104827123, LOC104810926, LOC104804433, LOC104800536, LOC104813432, LOC104800185, LOC104806948, LOC104812129, LOC104809720, LOC104822650, LOC104819304, LOC104801100, LOC104821175,
LOC104822411, LOC104825078, LOC104818662, LOC104819766, LOC104804081, LOC104803560, LOC104821958, LOC104801617, LOC104825109, LOC104819022, LOC104801288, LOC104806700, LOC104812396, LOC104823406, LOC104800097, LOC104807241, LOC104818436, LOC104806727, LOC104804095, LOC104803345, LOC104811792, LOC104799509, LOC104807789, LOC104801700, LOC104806161,
LOC104826544, LOC104824942, LOC104805316, LOC104805329, LOC104802949, LOC104819858, LOC104820918, LOC104809076, LOC104812753, LOC104826004, LOC104826876, LOC104800742, LOC104821383, LOC104820662, LOC104826096, LOC104811755, LOC104814785, LOC104815171, LOC104817715, LOC104800430, LOC104804264, LOC104800107, LOC104815486, LOC104814612, LOC104813735,
LOC104815768, LOC104818703, LOC104806115, LOC104822843, LOC104814936, LOC104805320, LOC104812126, LOC104823304, LOC104826781, LOC104807928, LOC104817395, LOC104818362, LOC104798966, LOC104811787, LOC104825559, LOC104827011, LOC104816639, LOC104808296, LOC104821699, LOC104807136, LOC104819377, LOC104823081, LOC104817356, LOC104812808, LOC104800914,
LOC104816495, LOC104817652, LOC104802684, LOC104813519, LOC104798953, LOC104819851, LOC104812225, LOC104798950, LOC104825809, LOC104807157, LOC104813321, LOC104819691, LOC104818323, LOC104820665, LOC104827018, LOC104804789, LOC104826226, LOC104809459, LOC104823324, LOC104801766, LOC104809571, LOC104812255, LOC104820590, LOC104821313, LOC104803571,
LOC104813030, LOC104826751, LOC104812836, LOC104825158, LOC104823831, LOC104825611, LOC104824545, LOC104801458, LOC104803080, LOC104812911, LOC104821148, LOC104812171, LOC104817355, TRNAL-CAA, LOC104798886, LOC104824697, TRNAD-GUC, LOC104822774, LOC104820621, LOC104801209, LOC104809881, LOC104816479, LOC104813509, LOC104800329, TRNAI-AAU,
LOC104808226, LOC104827285, LOC104803863, LOC104827169, LOC104808344, LOC104820817, LOC104822298, LOC104808092, LOC104810848, LOC104799313, LOC104811451, LOC104826986, LOC104815510, LOC104814392, LOC104811708, LOC104801212, LOC104801006, LOC104817402, LOC104814350, LOC104802796, LOC104811687, LOC104810820, LOC104812856, LOC104820965, LOC104807835,
LOC104819686, LOC104801854, LOC104823397, LOC104818493, LOC104815321, LOC104822649, LOC104826003, LOC104811720, LOC104800162, LOC104808807, LOC104805378, TRNAL-UAA, LOC104820500, LOC104810566, LOC104798677, LOC104820281, LOC104812942, LOC104799376, LOC104812764, LOC104824508, LOC104802806, LOC104825805, LOC104827401, LOC104802823, LOC104802579,
LOC104819340, LOC104799737, LOC104823257, LOC104803544, LOC104820190, LOC104813701, LOC104805419, LOC104812797, LOC104810271, LOC104809967, LOC104827282, LOC104818851, LOC104798628, LOC104825930, LOC104804257, LOC104798400, LOC104824854, LOC104801767, LOC104801547, LOC104816419, LOC104817180, LOC104811757, LOC104810142, LOC104819243, LOC104810462,
LOC104826981, LOC104804821, LOC104810810, LOC104815872, LOC104804296, LOC104806062, LOC104814396, LOC104814138, LOC104822124, LOC104810861, LOC104800260, LOC104802481, LOC104822346, LOC104807433, LOC104824808, LOC104803935, LOC104816619, LOC104823505, LOC104800086, LOC104824175, LOC104808918, LOC104807930, LOC104818339, LOC104811644, LOC104811205,
LOC104805050, LOC104805534, LOC104826364, LOC104801685, LOC104808539, LOC104811181, LOC104824738, LOC104810493, LOC104815513, LOC104814830, TRNAY-GUA, LOC104820775, LOC104803214, LOC104823658, LOC104812890, LOC104800214, LOC104811605, LOC104800207, LOC104801575, LOC104801673, LOC104803826, LOC104802153, LOC104820018, LOC104826589, LOC104816803,
LOC104801977, LOC104815752, LOC104798864, LOC104822728, LOC104812199, LOC104802488, LOC104816842, LOC104813682, LOC104804156, LOC104805953, LOC104812927, LOC104817433, LOC104807022, LOC104808195, LOC104799322, LOC104815062, LOC104799870, LOC104800364, LOC104803872, LOC104809755, LOC104810800, LOC104821265, LOC104816315, LOC104807489, LOC104820132,
LOC104800486, LOC104807403, LOC104817755, LOC104805426, LOC104810584, LOC104817232, LOC104808227, LOC104799312, LOC104819024, LOC104821906, LOC104802482, LOC104823151, LOC104809176, LOC104825037, LOC104799672, LOC104807397, LOC104815095, LOC104799971, LOC104818908, LOC104816409, LOC104819643, LOC104812616, LOC104807968, LOC104811372, LOC104800992,
LOC104804544, LOC104805049, LOC104819106, LOC104805057, LOC104812745, LOC104814427, LOC104810347, LOC104822456, LOC104824062, LOC104812409, LOC104803889, LOC104816666, LOC104808274, LOC104815470, LOC104799310, LOC104827347, LOC104804583, LOC104812100, LOC104798540, LOC104819519, LOC104804696, LOC104822233, LOC104818226, LOC104802973, LOC104814839,
LOC104825115, LOC104823359, LOC104808091, LOC104804050, LOC104809318, LOC104826051, LOC104802831, LOC104809669, LOC104810524, LOC104814913, LOC104808350, LOC104804487, LOC104818638, LOC104815870, LOC104811851, LOC104807233, LOC104805952, LOC104822074, LOC104809433, LOC104811618, LOC104808357, LOC104820201, LOC104814518, LOC104812644, LOC104802843,
LOC104808077, LOC104824318, LOC104821450, LOC104823008, LOC104825773, LOC104807820, LOC104812233, LOC104810692, LOC104826233, LOC104805786, LOC104818797, LOC104800423, LOC104800913, LOC104814599, LOC104814572, LOC104814781, LOC104814507, LOC104805710, LOC104809366, LOC104823222, LOC104801935, LOC104803598, LOC104804305, LOC104818850, LOC104802696,
LOC104801689, LOC104814509, LOC104802102, LOC104813740, LOC104824486, LOC104813669, LOC104800761, LOC104819064, LOC104810742, LOC104819973, LOC104800140, LOC104798558, LOC104798611, LOC104804585, LOC104808828, LOC104818879, LOC104800558, LOC104805177, LOC104819757, LOC104825659, LOC104817825, LOC104816151, LOC104816682, LOC104813534, LOC104815437,
LOC104821250, LOC104823893, LOC104824556, LOC104804749, LOC104822781, LOC104801678, LOC104824561, LOC104806577, LOC104810527, LOC104821621, LOC104805824, LOC104821333, LOC104803216, LOC104819874, LOC104815033, LOC104798952, LOC104811703, LOC104821330, LOC104810398, LOC104802628, LOC104816217, LOC104814937, LOC104801954, LOC104819855, LOC104819574,
LOC104802588, LOC104810365, LOC104809659, LOC104825629, LOC104803581, LOC104813996, LOC104811532, LOC104818815, LOC104823244, LOC104813352, LOC104808878, LOC104826604, LOC104825550, LOC104809641, LOC104821825, LOC104811977, LOC104801450, LOC104799814, LOC104803272, LOC104802756, LOC104820746, LOC104824739, LOC104801674, LOC104803324, LOC104818837,
LOC104822720, LOC104816605, LOC104805470, LOC104808287, TRNAV-AAC, LOC104802372, LOC104826008, LOC104801168, LOC104826041, LOC104819163, LOC104816386, LOC104815476, LOC104820110, LOC104814709, LOC104809977, LOC104808196, LOC104802501, LOC104801284, LOC104809305, LOC104812907, LOC104817316, LOC104825110, LOC104822517, LOC104801229, LOC104817781,
LOC104804128, LOC104804258, LOC104808881, LOC104802109, LOC104825624, LOC104802873, LOC104807807, LOC104812349, LOC104807845, LOC104799697, LOC104812094, LOC104798388, LOC104826738, LOC104807547, LOC104800669, LOC104823182, LOC104802330, LOC104819910, LOC104820150, LOC104825016, LOC104818296, LOC104820847, LOC104817613, LOC104801571, LOC104804183,
LOC104814093, LOC104809962, LOC104801290, LOC104826874, LOC104819168, LOC104822005, LOC104802639, LOC104801442, LOC104802990, LOC104820361, LOC104822080, LOC104811422, LOC104806195, LOC104823676, LOC104820298, LOC104811287, LOC104814011, LOC104825997, LOC104800908, LOC104798880, LOC104813619, LOC104820211, LOC104810525, LOC104822872, LOC104813851,
LOC104801339, LOC104811654, LOC104800311, LOC104800110, LOC104803822, LOC104798675, LOC104817239, LOC104808204, LOC104819431, LOC104801875, LOC104801337, LOC104827476

Product: ethylene-responsive transcription factor ERF003
